Organism: Arabidopsis thaliana

Receptors in cell-cell communication lists:
1. ERL1 (LRR receptor-like serine/threonine-protein kinase ERL1): listed by PlantPhoneDB; from STRING
2. ERL2 (LRR receptor-like serine/threonine-protein kinase ERL2): listed by PlantPhoneDB; from STRING

Ligand: AT4G37810